Organism: Gallus gallus

Receptors in cell-cell communication lists:
CALCR: listed by ConnectomeDB2025; inferred from the human pair; PMID 11560994
CD93: listed by ConnectomeDB2025; inferred from the human pair; PMID 9476117
CHIR-IG1-5: listed by ConnectomeDB2025; inferred from the human pair; PMID 25716998
LRP1 (Low-density lipoprotein receptor-related protein 1): listed by ConnectomeDB2025; inferred from the human pair; PMID 11560994, 21054788, 14531999
LY96: listed by ConnectomeDB2025; inferred from the human pair; PMID 18991397
SIRPA: listed by ConnectomeDB2025; inferred from the human pair; PMID 22511785
TLR2: listed by ConnectomeDB2025; inferred from the human pair; PMID 16834340
TLR4: listed by ConnectomeDB2025; inferred from the human pair; PMID 16834340
TPPNR1L: listed by ConnectomeDB2025; inferred from the human pair; PMID 14531999, 22511785

Ligand: MBL2